DTTP biosynthesis in Melampsora larici-populina 98AG31

Class: Pyrimidine metabolism. Proteins placed by automatic annotation (unreviewed entries).

Member: thymidylate synthase (EC 2.1.1.45). Genes: MELLADRAFT_51590 (F4R7Z2)
  dUMP + (6R)-5,10-methylene-5,6,7,8-tetrahydrofolate = 7,8-dihydrofolate + dTMP [RHEA:12104]
